Carbohydrate-active enzymes of one genome, by CAZy family (locus or protein name [GenBank protein]).
Glycoside Hydrolases (GH) in 30 proteins; GlycosylTransferases (GT) in 20 proteins; Polysaccharide Lyases (PL) in 1 proteins; Carbohydrate Esterases (CE) in 1 proteins; Carbohydrate-Binding Modules (CBM) in 10 proteins

GH1 (5): P7Y79_04090 [WFM82487.1]; P7Y79_08155 (LacG) [WFM81530.1]; P7Y79_05160 [WFM80977.1]; P7Y79_08260 [WFM81550.1]; P7Y79_04170 [WFM82503.1]
GH13 (4): P7Y79_00255 (TreC) [WFM81750.1]; P7Y79_08095 [WFM81518.1]; P7Y79_05070 [WFM80960.1]; P7Y79_08100 (GtfA) [WFM81519.1]
GH13+CBM26+CBM26 (1): P7Y79_02265 [WFM82139.1]
GH16 (3): P7Y79_00785 [WFM81850.1]; P7Y79_00815 [WFM81856.1]; P7Y79_00820 [WFM81857.1]
GH23 (1): P7Y79_05085 [WFM80963.1]
GH25 (2): P7Y79_02640 [WFM82212.1]; P7Y79_03430 [WFM82360.1]
GH32 (1): P7Y79_01425 [WFM81972.1]
GH36 (1): P7Y79_08120 [WFM81523.1]
GH53+CBM61 (1): P7Y79_08140 [WFM81527.1]
GH70 (1): P7Y79_04865 [WFM80920.1]
GH73 (3): P7Y79_03710 [WFM82413.1]; P7Y79_07875 [WFM81480.1]; P7Y79_02825 [WFM82248.1]
GH77 (1): P7Y79_03295 (MalQ) [WFM82334.1]
GH94 (2): P7Y79_00790 [WFM81851.1]; P7Y79_00795 [WFM81852.1]
GHnc (1): P7Y79_00130 [WFM81727.1]
GT1 (1): P7Y79_08375 [WFM81571.1]
GT2 (7): P7Y79_07430 [WFM81400.1]; P7Y79_03380 [WFM82350.1]; P7Y79_07425 [WFM81399.1]; P7Y79_05500 [WFM81038.1]; P7Y79_03395 [WFM82353.1]; P7Y79_03420 [WFM82358.1]; P7Y79_05525 [WFM81043.1]
GT4 (4): P7Y79_05520 [WFM81042.1]; P7Y79_02380 [WFM82162.1]; P7Y79_02375 [WFM82161.1]; P7Y79_03375 [WFM82349.1]
GT28 (1): P7Y79_06740 [WFM81279.1]
GT35 (1): P7Y79_03300 (GlgP) [WFM82335.1]
GT51 (3): P7Y79_07190 (Pbp1A) [WFM81355.1]; P7Y79_08455 (Pbp2A) [WFM81587.1]; P7Y79_08685 (Pbp1B) [WFM81632.1]
GT119 (2): P7Y79_02660 [WFM82216.1]; P7Y79_02885 [WFM82258.1]
GT125 (1): P7Y79_06390 [WFM81211.1]
CE9 (1): P7Y79_07305 (NagA) [WFM81378.1]
CBM13+GH5 (1): P7Y79_08225 [WFM81543.1]
CBM41+CBM41+GH13+CBM41+CBM41+CBM48+GH13 (1): P7Y79_02960 [WFM82273.1]
CBM50 (2): P7Y79_01090 [WFM81908.1]; P7Y79_00125 [WFM81726.1]
CBM66+GH32+CBM66 (1): P7Y79_08560 [WFM81607.1]
CBM107 (2): P7Y79_02390 (fragment) [WFM82164.1]; P7Y79_02390 [WFM82164.1]
CBM107+PL9 (1): P7Y79_02395 (fragment) [WFM82165.1]

This is Streptococcus ruminicola CNU_77-47.